Organism: Eubacterium pyruvativorans. Proteins placed by automatic annotation (unreviewed entries).

Sub-pathway: L-asparagine from L-aspartate (ammonia route)
Step 1 of 1: aspartate--ammonia ligase (EC 6.3.1.1). Genes: asnA (SAMN05216508_11028, A0A1I7GYT4)
  L-aspartate + NH4(+) + ATP = L-asparagine + AMP + diphosphate + H(+) [RHEA:11372]

Pathway: L-asparagine biosynthesis (amino-acid biosynthesis) in Eubacterium pyruvativorans.
